MapMan bin: Lipid metabolism > fatty acid biosynthesis > acetyl-CoA generation > malonyl-CoA decarboxylase
Species: Eucalyptus grandis
Database: MapMan bin assignment (PLAZA 5.0)
Identifier: 5.1.2.4
Parent bin: Lipid metabolism > fatty acid biosynthesis > acetyl-CoA generation

Genes assigned to this bin (2):
- LOC104445678 (heterodimeric geranylgeranyl pyrophosphate synthase small subunit, chloroplastic)
- LOC104445681 (malonyl-CoA decarboxylase, mitochondrial)
